Spliceosome - Australozyma saopauloensis
KEGG pathway asau03040
Organism: Australozyma saopauloensis (Eukaryotes > Fungi > Ascomycetes > Pichiomycetes)
The steps and any description are KEGG's general ones. This genome's genes are matched to them by orthology.
Class: Genetic Information Processing > Transcription

After transcription, eukaryotic mRNA precursors contain protein-coding exons and noncoding introns. In the following splicing, introns are excised and exons are joined by a macromolecular complex, the spliceosome. The standard spliceosome is made up of five small nuclear ribonucleoproteins (snRNPs), U1, U2, U4, U5, and U6 snRNPs, and several spliceosome-associated proteins (SAPs). Spliceosomes are not a simple stable complex, but a dynamic family of particles that assemble on the mRNA precursor and help fold it into a conformation that allows transesterification to proceed. Various spliceosome forms (e.g. A-, B- and C-complexes) have been identified.

## Genes
  SSA2 (88171743): heat shock 70kDa protein 1/6/8 [K03283]
  SSB1 (88176036): heat shock 70kDa protein 1/6/8 [K03283]
  PRP45 (88174261): SNW domain-containing protein 1 [K06063]
  PUMCH_003868 (88174931): pre-mRNA-processing factor 19 [K10599; EC 2.3.2.27]
  PUMCH_004910 (88175970): small nuclear ribonucleoprotein B and B' [K11086]
  PUMCH_004796 (88175856): small nuclear ribonucleoprotein D1 [K11087]
  SMD3 (88172197): small nuclear ribonucleoprotein D3 [K11088]
  LEA1 (88174946): U2 small nuclear ribonucleoprotein A' [K11092]
  PUMCH_004018 (88175081): U1 small nuclear ribonucleoprotein 70kDa [K11093]
  PUMCH_003426 (88174490): U1 small nuclear ribonucleoprotein C [K11095]
  SMD2 (88175413): small nuclear ribonucleoprotein D2 [K11096]
  PUMCH_002291 (88173356): small nuclear ribonucleoprotein E [K11097]
  SNP3 (88173180): U6 snRNA-associated Sm-like protein LSm2 [K12621]
  SMX4 (88174003): U6 snRNA-associated Sm-like protein LSm3 [K12622]
  PUMCH_003858 (88174921): U6 snRNA-associated Sm-like protein LSm4 [K12623]
  PUMCH_000796 (88171864): U6 snRNA-associated Sm-like protein LSm5 [K12624]
  LSM6 (88172073): U6 snRNA-associated Sm-like protein LSm6 [K12625]
  PUMCH_002997 (88174061): U6 snRNA-associated Sm-like protein LSm7 [K12626]
  PUMCH_000367 (88171436): U6 snRNA-associated Sm-like protein LSm8 [K12627]
  PUMCH_001775 (88172840): U4/U6 small nuclear ribonucleoprotein PRP4 [K12662]
  PRP5 (88172176): ATP-dependent RNA helicase DDX46/PRP5 [K12811; EC 5.6.2.7]
  SUB2 (88175040): ATP-dependent RNA helicase UAP56/SUB2 [K12812; EC 5.6.2.7]
  PUMCH_000328 (88171397): pre-mRNA-splicing factor ATP-dependent RNA helicase DHX16 [K12813; EC 5.6.2.6]
  PUMCH_003013 (88174077): pre-mRNA-splicing factor ATP-dependent RNA helicase DHX38/PRP16 [K12815; EC 5.6.2.6]
  PUMCH_003409 (88174473): pre-mRNA-splicing factor 18 [K12817]
  PRP22 (88173925): ATP-dependent RNA helicase DHX8/PRP22 [K12818; EC 5.6.2.6]
  SLU7 (88172180): pre-mRNA-processing factor SLU7 [K12819]
  PUMCH_004964 (88176024): pre-mRNA-splicing factor ATP-dependent RNA helicase DHX15/PRP43 [K12820; EC 5.6.2.6]
  PUMCH_001368 (88172433): pre-mRNA-processing factor 40 [K12821]
  DBP2 (88176184): ATP-dependent RNA helicase DDX5/DBP2 [K12823; EC 5.6.2.7]
  PUMCH_001938 (88173003): splicing factor 3A subunit 1 [K12825]
  PUMCH_001122 (88172189): splicing factor 3A subunit 2 [K12826]
  PUMCH_002190 (88173255): splicing factor 3A subunit 3 [K12827]
  PUMCH_004759 (88175819): splicing factor 3B subunit 1 [K12828]
  PUMCH_001020 (88172088): splicing factor 3B subunit 2 [K12829]
  PUMCH_000560 (88171629): splicing factor 3B subunit 3 [K12830]
  PUMCH_001975 (88173040): splicing factor 3B subunit 4 [K12831]
  PUMCH_000440 (88171509): splicing factor 3B subunit 5 [K12832]
  PUMCH_001571 (88172636): PHD finger-like domain-containing protein 5A [K12834]
  PUMCH_003149 (88174213): splicing factor U2AF 35 kDa subunit [K12836]
  PUMCH_004334 (88175395): splicing factor U2AF 65 kDa subunit [K12837]
  PRP3 (88173220): U4/U6 small nuclear ribonucleoprotein PRP3 [K12843]
  PUMCH_000513 (88171582): U4/U6 small nuclear ribonucleoprotein PRP31 [K12844]
  PUMCH_002088 (88173153): U4/U6 small nuclear ribonucleoprotein SNU13 [K12845]
  PUMCH_003374 (88174438): U4/U6.U5 tri-snRNP component SNU23 [K12848]
  FGR16 (88172902): pre-mRNA-splicing factor 38 [K12851]
  SNU114 (88172040): 116 kDa U5 small nuclear ribonucleoprotein component [K12852]
  PUMCH_001397 (88172462): pre-mRNA-splicing helicase BRR2 [K12854; EC 5.6.2.6]
  PUMCH_004636 (88175696): pre-mRNA-processing factor 6 [K12855]
  PRP8 (88174514): pre-mRNA-processing factor 8 [K12856]
  PUMCH_000271 (88171340): Prp8 binding protein [K12857]
  PUMCH_004194 (88175255): ATP-dependent RNA helicase DDX23/PRP28 [K12858; EC 5.6.2.7]
  PUMCH_000584 (88171653): U5 snRNP protein, DIM1 family [K12859]
  CEF1 (88171543): pre-mRNA-splicing factor CDC5/CEF1 [K12860]
  PUMCH_003899 (88174962): pleiotropic regulator 1 [K12862]
  PUMCH_004185 (88175246): pre-mRNA-splicing factor SYF1 [K12867]
  PUMCH_003302 (88174366): pre-mRNA-splicing factor SYF2 [K12868]
  PUMCH_000079 (88171148): crooked neck [K12869]
  ISY1 (88171851): pre-mRNA-splicing factor ISY1 [K12870]
  PUMCH_002835 (88173899): pre-mRNA-splicing factor RBM22/SLT11 [K12872]
  PUMCH_004322 (88175383): THO complex subunit 2 [K12879]
  PUMCH_002448 (88173513): THO complex subunit 3 [K12880]
  PUMCH_000739 (88171807): THO complex subunit 4 [K12881]
  GCR3 (88173374): nuclear cap-binding protein subunit 1 [K12882]
  PUMCH_002891 (88173955): nuclear cap-binding protein subunit 2 [K12883]
  FAL1 (88172160): ATP-dependent RNA helicase [K13025; EC 5.6.2.7]
  PUMCH_000076 (88171145): splicing factor 1 [K13095]
  PUMCH_000158 (88171227): pre-mRNA-splicing factor CWC26 [K13106]
  PUMCH_002254 (88173319): RNA-binding motif protein, X-linked 2 [K13107]
  PUMCH_000984 (88172052): pre-mRNA-splicing factor CWC25 [K28450]
  PUMCH_005008 (88176068): pre-mRNA-splicing factor SPP2 [K28512]
  PUMCH_004699 (88175759): splicing factor YJU2 [K28527]
